Lipid metabolism > glycerolipid biosynthesis > phosphatidate > endoplasmic reticulum phosphatidate biosynthesis > NAD-dependent glycerol-3-phosphate dehydrogenase
Lolium perenne, MapMan bin assignment (PLAZA 5.0)

Identifier: 5.2.1.2.1
Parent bin: Lipid metabolism > glycerolipid biosynthesis > phosphatidate > endoplasmic reticulum phosphatidate biosynthesis

Genes assigned to this bin (3):
- V3.Lp_chr1_0G16564
- V3.Lp_chr3_0G23828
- V3.Lp_chr3_0G18674
